Organism: Tannockella kyphosi BP52G, genome GCF_021054785.1 (Erysipelotrichia); 5 of 11 orthologous groups of one pathway present.

- Cdd, Cytidine deaminase (COG0295; EC 3.5.4.5): LRR82_RS04075 (WP_249030252.1, 131 aa)
- Upp, Uracil phosphoribosyltransferase (COG0035; EC 2.4.2.9): LRR82_RS10240 (WP_249029348.1, 207 aa)
- Udk, Uridine kinase (COG0572; EC 2.7.1.48): LRR82_RS00890 (WP_249029635.1, 335 aa), LRR82_RS05750 (WP_249028481.1, 206 aa)
- Tdk, Thymidine kinase (COG1435; EC 2.7.1.21): LRR82_RS10350 (WP_249029368.1, 198 aa)
- Udp, Uridine phosphorylase (COG2820; EC 2.4.2.3): LRR82_RS08415 (WP_249028982.1, 259 aa)
Not found in this genome: SsnA (COG0402), PyrR (COG2065), DeoA (COG0213), NrdB (COG0208), NrdA (COG0209), URH1 (COG1957)

Pathway or system: Pyrimidine salvage.
